Organism: Brassica napus. Proteins placed by automatic annotation (unreviewed entries).

Sub-pathway: myo-inositol from D-glucose 6-phosphate
Step 1 of 2: inositol-3-phosphate synthase (EC 5.5.1.4). Genes: MIPS2 (B7U486), MIPS3 (B7U487), MIPS4 (B7U488), MIPS5 (B7U489), MIPS6 (B7U490), BnaA09g42760D (GSBRNA2T00078209001, A0A078FLH0), BnaA04g12720D (GSBRNA2T00032843001, A0A078GGM6), BnaC02g00460D (GSBRNA2T00068996001, A0A078HS25), BnaA01g34710D (GSBRNA2T00069156001, A0A078JKI9)
  D-glucose 6-phosphate = 1D-myo-inositol 3-phosphate [RHEA:10716]
Step 2 of 2: inositol-phosphate phosphatase (EC 3.1.3.25). Genes: BnaCnng06030D (GSBRNA2T00041354001, A0A078GUE4), BnaA05g33260D (GSBRNA2T00003628001, A0A078INL7), BnaCnng21130D (GSBRNA2T00003857001, A0A078INU3)
  a myo-inositol phosphate + H2O = myo-inositol + phosphate [RHEA:24056]

Pathway: myo-inositol biosynthesis (polyol metabolism) in Brassica napus.
